# DNA damage response > DNA damage sensing and signalling > DNA damage response regulator (SOG1)

Organism: Zea mays
Source: MapMan bin assignment (PLAZA 5.0)

Genes assigned to this bin (2):
- Zm00001eb280480
- Zm00001eb280490

Identifier: 14.1.2
Parent bin: DNA damage response > DNA damage sensing and signalling
